Organism: Streptomyces nanshensis. Proteins placed by automatic annotation (unreviewed entries).

Sub-pathway: D-glyceraldehyde 3-phosphate and glycerone phosphate from D-glucose
Step 2 of 4: glucose-6-phosphate isomerase (EC 5.3.1.9). Genes: pgi (AN218_03300, A0A1E7LBJ0), pgi (AN221_31605, A0A1E7LKM4)
  alpha-D-glucose 6-phosphate = beta-D-fructose 6-phosphate [RHEA:11816]
Step 3 of 4: diphosphate--fructose-6-phosphate 1-phosphotransferase (EC 2.7.1.90). Genes: pfp (AN218_14635, A0A1E7L4F9)
  beta-D-fructose 6-phosphate + diphosphate = beta-D-fructose 1,6-bisphosphate + phosphate + H(+) [RHEA:13613]
Step 3 of 4: 6-phosphofructokinase (EC 2.7.1.11). Genes: pfkA (AN218_27600, A0A1E7KW33), pfkA (AN221_23500, A0A1E7LPI7), pfkA (AN221_21135, A0A1E7LQW3)
  beta-D-fructose 6-phosphate + ATP = beta-D-fructose 1,6-bisphosphate + ADP + H(+) [RHEA:16109]
Step 4 of 4: fructose-bisphosphate aldolase (EC 4.1.2.13). Genes: AN218_19950 (A0A1E7L163), AN221_35660 (A0A1E7LIW5)
  beta-D-fructose 1,6-bisphosphate = D-glyceraldehyde 3-phosphate + dihydroxyacetone phosphate [RHEA:14729]

Sub-pathway: D-glyceraldehyde 3-phosphate from glycerone phosphate
Step 1 of 1: triose-phosphate isomerase (EC 5.3.1.1). Genes: tpiA (AN218_03315, A0A1E7LBV8), tpiA (AN221_31590, A0A1E7LKK9)
  D-glyceraldehyde 3-phosphate = dihydroxyacetone phosphate [RHEA:18585]

Sub-pathway: pyruvate from D-glyceraldehyde 3-phosphate
Step 2 of 5: phosphoglycerate kinase (EC 2.7.2.3). Genes: pgk (AN218_03320, A0A1E7LBD3), pgk (AN221_31585, A0A1E7LKN3)
  (2R)-3-phosphoglycerate + ATP = (2R)-3-phospho-glyceroyl phosphate + ADP [RHEA:14801]
Step 3 of 5: phosphoglycerate mutase (2,3-diphosphoglycerate-dependent) (EC 5.4.2.11); phosphoglycerate mutase (2,3-diphosphoglycerate-independent) (EC 5.4.2.12). Genes: gpmA (AN218_28160, A0A1E7KVM4), gpmA (AN218_24680, A0A1E7KY43), gpmA (AN221_01365, A0A1E7M1M5)
  (2R)-2-phosphoglycerate = (2R)-3-phosphoglycerate [RHEA:15901]
Step 4 of 5: phosphopyruvate hydratase (EC 4.2.1.11). Genes: eno (AN218_28165, A0A1E7KVK9), eno (AN218_10860, A0A1E7L6V7), eno (AN221_41685, A0A1E7LE28), eno (AN221_40265, A0A1E7LG42)
  (2R)-2-phosphoglycerate = phosphoenolpyruvate + H2O [RHEA:10164]
Step 5 of 5: pyruvate kinase (EC 2.7.1.40). Genes: AN218_27615 (A0A1E7KW34), AN218_22145 (A0A1E7KZL5), AN221_27170 (A0A1E7LLX5), AN221_21150 (A0A1E7LRQ0)
  pyruvate + ATP = phosphoenolpyruvate + ADP + H(+) [RHEA:18157]

Not placed at a step:
Other members. Genes: AN218_06640 (A0A1E7L9I5)

Pathway: glycolysis (carbohydrate degradation) in Streptomyces nanshensis.
